Pathway: Integrated stress response (ISR) signaling pathway - Caretta caretta (Loggerhead turtle)
KEGG pathway ccay04156
Organism: Caretta caretta (Loggerhead turtle) (Eukaryotes > Animals > Reptiles > Testudines)
The steps and any description are KEGG's general ones. This genome's genes are matched to them by orthology.
Class: Cellular Processes > Cell growth and death

Genes:
* EIF2S1 (125638984): translation initiation factor 2 subunit 1 [K03237]
* EIF2S2 (125622074): translation initiation factor 2 subunit 2 [K03238]
* EIF2B1 (125622789): translation initiation factor eIF-2B subunit alpha [K03239]
* EIF2B5 (125642539): translation initiation factor eIF-2B subunit epsilon [K03240]
* EIF2B3 (125641174): translation initiation factor eIF-2B subunit gamma [K03241]
* EIF2S3 (125642225): translation initiation factor 2 subunit 3 [K03242]
* EIF2B4 (125634846): translation initiation factor eIF-2B subunit delta [K03680]
* EIF2B2 (125637595): translation initiation factor eIF-2B subunit beta [K03754]
* HSPA9 (125641088): stress-70 protein, mitochondrial [K04043]
* HSPD1 (125645157): 60 kDa heat shock protein, mitochondrial isoform X1 [K04077; EC 5.6.1.7]
* HSP90AB1 (125633773): heat shock protein HSP 90-beta [K04079]
* HSP90AA1 (125637567): heat shock protein HSP 90-alpha [K04079]
* ATF4 (125629188): cyclic AMP-dependent transcription factor ATF-4 [K04374]
* DDIT3 (125627756): DNA damage-inducible transcript 3 protein isoform X1 [K04452]
* 125638618: tumor necrosis factor receptor superfamily member 6-like isoform X1 [K04722]
* PPP1CC (125622712): serine/threonine-protein phosphatase PP1-gamma catalytic subunit [K06269; EC 3.1.3.16]
* PPP1CB (125633732): serine/threonine-protein phosphatase PP1-beta catalytic subunit isoform X1 [K06269; EC 3.1.3.16]
* PPP1CA (125638317): serine/threonine-protein phosphatase PP1-alpha catalytic subunit [K06269; EC 3.1.3.16]
* MTOR (125624346): serine/threonine-protein kinase mTOR isoform X1 [K07203; EC 2.7.11.1]
* RPTOR (125621701): regulatory associated protein of mTOR [K07204]
* CHAC2 (125633520): glutathione-specific gamma-glutamylcyclotransferase 2 isoform X1 [K07232; EC 4.3.2.7]
* CHAC1 (125638765): glutathione-specific gamma-glutamylcyclotransferase 1 [K07232; EC 4.3.2.7]
* MLST8 (125644168): target of rapamycin complex subunit LST8 [K08266]
* DDIT4 (125640323): DNA-damage-inducible transcript 4 [K08270]
* GABARAPL1 (125623190): gamma-aminobutyric acid receptor-associated protein-like 1 [K08341]
* GABARAP (125628702): gamma-aminobutyric acid receptor-associated protein [K08341]
* LONP1 (125627017): lon protease homolog, mitochondrial [K08675; EC 3.4.21.53]
* EIF2AK3 (125636295): eukaryotic translation initiation factor 2-alpha kinase 3 isoform X1 [K08860; EC 2.7.11.1]
* ATF3 (125633613): cyclic AMP-dependent transcription factor ATF-3 [K09032]
* ATF5 (125629395): cyclic AMP-dependent transcription factor ATF-5 [K09044]
* HSPA5 (125623288): endoplasmic reticulum chaperone BiP [K09490; EC 5.6.1.10]
* PMAIP1 (125637328): phorbol-12-myristate-13-acetate-induced protein 1 [K10131]
* TELO2 (125644299): telomere length regulation protein TEL2 homolog isoform X1 [K11137]
* AKT1S1 (125628024): proline-rich AKT1 substrate 1 [K16184]
* EIF2AK1 (125644335): eukaryotic translation initiation factor 2-alpha kinase 1 [K16194; EC 2.7.11.1]
* EIF2AK2 (125633838): interferon-induced, double-stranded RNA-activated protein kinase isoform X1 [K16195; EC 2.7.11.1]
* EIF2AK4 (125638176): eIF-2-alpha kinase GCN2 [K16196; EC 2.7.11.1]
* PPP1R15B (125624950): protein phosphatase 1 regulatory subunit 15B [K17558]
* TRIB3 (125622663): tribbles homolog 3 [K19518]
* GRB10 (125631873): growth factor receptor-bound protein 10 [K20064]
* 125622658: DEP domain-containing mTOR-interacting protein [K20402]
* DEPTOR (125632797): DEP domain-containing mTOR-interacting protein [K20402]
* TTI1 (125622007): LOW QUALITY PROTEIN: TELO2-interacting protein 1 homolog [K20403]
* FGF21 (125627909): fibroblast growth factor 21 [K22429]
* CHCHD2 (125623966): coiled-coil-helix-coiled-coil-helix domain-containing protein 2 [K22758]
* CHCHD10 (125622956): coiled-coil-helix-coiled-coil-helix domain-containing protein 10 [K22759]
* OMA1 (125641368): metalloendopeptidase OMA1, mitochondrial [K23010; EC 3.4.24.-]
